Transport, Outer Membrane Porin in Vulgatibacter incomptus DSM 27710
Subsystem of EMBL GEMs Vulgatibacter incomptus DSM 27710, a genome-scale metabolic model of Vulgatibacter incomptus DSM 27710. It holds 57 reactions and 4 genes.
The model file names no subsystems; reactions are grouped by the subsystem or pathway that their identifiers have in BiGG, VMH, KEGG or MetaCyc, so a group may be only a fragment of its pathway.

reaction | equation | compartment | EC | gene rule | PMID
23CAMPtex: 23cAMP transport via diffusion (extracellular to periplasm) | 2',3'-Cyclic AMP [extracellular space] ⇌ 2',3'-Cyclic AMP [periplasm] | several | - | - | -
23CCMPtex: 23cCMP transport via diffusion (extracellular to periplasm) | 2',3'-Cyclic CMP [extracellular space] ⇌ 2',3'-Cyclic CMP [periplasm] | several | - | - | -
23CGMPtex: 23cGMP transport via diffusion (extracellular to periplasm) | 2',3'-Cyclic GMP [extracellular space] ⇌ 2',3'-Cyclic GMP [periplasm] | several | - | - | -
23CUMPtex: 23cUMP transport via diffusion (extracellular to periplasm) | 2',3'-Cyclic UMP [extracellular space] ⇌ 2',3'-Cyclic UMP [periplasm] | several | - | - | -
4HBAtex: 4-hydroxy-benzyl alcohol transport via diffusion (extracellular to periplasm) | 4-Hydroxy-benzyl alcohol [extracellular space] ⇌ 4-Hydroxy-benzyl alcohol [periplasm] | several | - | WP_082342589.1 | -
ACtex: Acetate transport via diffusion (extracellular to periplasm) | Acetate [extracellular space] ⇌ Acetate [periplasm] | several | - | WP_082342589.1 | -
ALAALAtex: D-alanyl-D-alanine (DalaDala) transport via diffusion (extracellular to periplasm) | D-Alanyl-D-alanine [extracellular space] ⇌ D-Alanyl-D-alanine [periplasm] | several | - | - | -
ASO3tex: Arsenite transport via diffusion (extracellular to periplasm) | Arsenite [extracellular space] ⇌ Arsenite [periplasm] | several | - | - | -
BUTtex: Butyrate transport via diffusion (extracellular to periplasm) | Butyrate (n-C4:0) [extracellular space] ⇌ Butyrate (n-C4:0) [periplasm] | several | - | WP_082342589.1 | -
CA2tex: Calcium (Ca+2) transport via diffusion (extracellular to periplasm) | Calcium [extracellular space] ⇌ Calcium [periplasm] | several | 3.6.3.8 | WP_082342589.1 | -
CD2tex: Cadmium (Cd+2) transport via diffusion (extracellular to periplasm) | Cadmium [extracellular space] ⇌ Cadmium [periplasm] | several | - | WP_082342589.1 | -
CLtex: Chloride (Cl-1) transport via diffusion (extracellular to periplasm) | Chloride [extracellular space] ⇌ Chloride [periplasm] | several | - | WP_082342589.1 | -
CO2tex: CO2 transport via diffusion (extracellular to periplasm) | CO2 [extracellular space] ⇌ CO2 [periplasm] | several | - | WP_082342589.1 | -
COBALT2tex: Cobalt (Co+2) transport via diffusion (extracellular to periplasm) | Co2+ [extracellular space] ⇌ Co2+ [periplasm] | several | - | WP_082342589.1 | -
CU2tex: Copper (Cu+2) transport via diffusion (extracellular to periplasm) | Cu2+ [extracellular space] ⇌ Cu2+ [periplasm] | several | - | WP_082342589.1 | -
CUtex: Copper (Cu+1) transport via diffusion (extracellular to periplasm) | Cu+ [extracellular space] ⇌ Cu+ [periplasm] | several | - | WP_082342589.1 | -
CYTDtex: Cytidine transport via diffusion (extracellular to periplasm) | Cytidine [extracellular space] ⇌ Cytidine [periplasm] | several | - | - | -
DALAtex: D-Alanine transport via diffusion (extracellular to periplasm) | D-Alanine [extracellular space] ⇌ D-Alanine [periplasm] | several | - | - | -
ETOHtex: Ethanol transport via diffusion (extracellular to periplasm) | Ethanol [extracellular space] ⇌ Ethanol [periplasm] | several | - | WP_082342589.1 | -
F6Ptex: Fructose 6-phosphate transport via diffusion (extracellular to periplasm) | D-Fructose 6-phosphate [extracellular space] ⇌ D-Fructose 6-phosphate [periplasm] | several | - | - | -
FE2tex: Iron (II) transport via diffusion (extracellular to periplasm) | Fe2+ [extracellular space] ⇌ Fe2+ [periplasm] | several | - | WP_082342589.1 | -
FE3tex: Iron (III) transport via diffusion (extracellular to periplasm) | Fe3+ [extracellular space] ⇌ Fe3+ [periplasm] | several | - | WP_082342589.1 | -
FORtex: Formate transport via diffusion (extracellular to periplasm) | Formate [extracellular space] ⇌ Formate [periplasm] | several | - | WP_082342589.1 | -
GALURtex: D-galacturonate transport via diffusion (extracellular to periplasm) | D-Galacturonate [extracellular space] ⇌ D-Galacturonate [periplasm] | several | - | WP_082342589.1 | -
GLCtex: Glucose transport via diffusion (extracellular to periplasm) | D-Glucose [extracellular space] ⇌ D-Glucose [periplasm] | several | - | - | -
GLCURtex: D-glucuronat transport via diffusion (extracellular to periplasm) | D-Glucuronate [extracellular space] ⇌ D-Glucuronate [periplasm] | several | - | WP_082342589.1 | -
GLUtex: L-glutamate transport via diffusion (extracellular to periplasm) | L-Glutamate [extracellular space] ⇌ L-Glutamate [periplasm] | several | - | - | -
GLYCtex: Glycerol transport via diffusion (extracellular to periplasm) | Glycerol [extracellular space] ⇌ Glycerol [periplasm] | several | - | WP_082342589.1 | -
H2Otex: H2O transport via diffusion (extracellular to periplasm) | H2O [extracellular space] ⇌ H2O [periplasm] | several | - | WP_050724708.1 or WP_050726139.1 or WP_082342589.1 (can also be spontaneous) | -
H2Stex: H2s transport via diffusion (extracellular to periplasm) | Hydrogen sulfide [extracellular space] ⇌ Hydrogen sulfide [periplasm] | several | - | - | -
H2tex: Hydrogen transport via diffusion (extracellular to periplasm) | H2 [extracellular space] ⇌ H2 [periplasm] | several | - | WP_082342589.1 | -
Htex: Proton transport via diffusion (extracellular to periplasm) | H+ [extracellular space] ⇌ H+ [periplasm] | several | - | WP_082342589.1 | -
ILEtex: L-isoleucine transport via diffusion (extracellular to periplasm) | L-Isoleucine [extracellular space] ⇌ L-Isoleucine [periplasm] | several | - | WP_082342589.1 | -
Ktex: Potassium transport via diffusion (extracellular to periplasm) | Potassium [extracellular space] ⇌ Potassium [periplasm] | several | - | WP_082342589.1 | -
LEUtex: L-leucine transport via diffusion (extracellular to periplasm) | L-Leucine [extracellular space] ⇌ L-Leucine [periplasm] | several | - | WP_082342589.1 | -
LYStex: L-lysine transport via diffusion (extracellular to periplasm) | L-Lysine [extracellular space] ⇌ L-Lysine [periplasm] | several | - | WP_082342589.1 | -
MEOHtex: Methanol transport via diffusion (extracellular to periplasm) | Methanol [extracellular space] ⇌ Methanol [periplasm] | several | - | WP_082342589.1 | -
MG2tex: Magnesium (Mg+2) transport via diffusion (extracellular to periplasm) | Magnesium [extracellular space] ⇌ Magnesium [periplasm] | several | - | WP_082342589.1 | -
MNtex: Manganese (Mn+2) transport via diffusion (extracellular to periplasm) | Mn2+ [extracellular space] ⇌ Mn2+ [periplasm] | several | - | WP_082342589.1 | -
NACtex: Nicotinic acid transport via diffusion (extracellular to periplasm) | Nicotinate [extracellular space] ⇌ Nicotinate [periplasm] | several | - | - | -
NAtex: Sodium transport via diffusion (extracellular to periplasm) | Sodium [extracellular space] ⇌ Sodium [periplasm] | several | - | WP_082342589.1 | -
NH4tex: Ammonia transport via diffusion (extracellular to periplasm) | Ammonium [extracellular space] ⇌ Ammonium [periplasm] | several | - | WP_082342589.1 (can also be spontaneous) | -
NI2tex: Nickel transport via diffusion (extracellular to periplasm) | Nickel [extracellular space] ⇌ Nickel [periplasm] | several | - | WP_082342589.1 | -
NO2tex: Nitrite transport via diffusion (extracellular to periplasm) | Nitrite [extracellular space] ⇌ Nitrite [periplasm] | several | - | WP_082342589.1 | -
NO3tex: Nitrate transport via diffusion (extracellular to periplasm) | Nitrate [extracellular space] ⇌ Nitrate [periplasm] | several | - | WP_082342589.1 | -
PItex: Phosphate transport via diffusion (extracellular to periplasm) | Phosphate [extracellular space] ⇌ Phosphate [periplasm] | several | - | WP_082342589.1 | -
PPAtex: Propionate transport via diffusion | Propionate (n-C3:0) [extracellular space] ⇌ Propionate (n-C3:0) [periplasm] | several | - | WP_082342589.1 | -
PROGLYtex: L-Prolinylglycine transport via diffusion (extracellular to periplasm) | L-Prolinylglycine [extracellular space] ⇌ L-Prolinylglycine [periplasm] | several | - | - | -
PYRtex: Pyruvate transport via diffusion (extracellular to periplasm) | Pyruvate [extracellular space] ⇌ Pyruvate [periplasm] | several | - | WP_082342589.1 | -
SO3tex: Sulfite transport via diffusion (extracellular to periplasm) | Sulfite [extracellular space] ⇌ Sulfite [periplasm] | several | - | WP_082342589.1 | -
TARTRDtex: D-tartrate transport via diffusion (extracellular to periplasm) | D-tartrate [extracellular space] ⇌ D-tartrate [periplasm] | several | - | - | -
TAURtex: Taurine transport via diffusion (extracellular to periplasm) | Taurine [extracellular space] ⇌ Taurine [periplasm] | several | - | WP_082342589.1 | -
THRtex: L-threonine transport via diffusion (extracellular to periplasm) | L-Threonine [extracellular space] ⇌ L-Threonine [periplasm] | several | - | - | -
TSULtex: Thiosulfate transport via diffusion (extracellular to periplasm) | Thiosulfate [extracellular space] ⇌ Thiosulfate [periplasm] | several | - | WP_082342589.1 | -
UREAtex: Urea transport via diffusion (extracellular to periplasm) | Urea [extracellular space] ⇌ Urea [periplasm] | several | - | WP_050726601.1 | -
VALtex: L-valine transport via diffusion (extracellular to periplasm) | L-Valine [extracellular space] ⇌ L-Valine [periplasm] | several | - | WP_082342589.1 | -
Zn2tex: Zinc (Zn+2) transport via diffusion (extracellular to periplasm) | Zinc [extracellular space] ⇌ Zinc [periplasm] | several | - | WP_082342589.1 | -